Valine, leucine and isoleucine biosynthesis - Faecalitalea cylindroides
KEGG pathway euc00290
Organism: Faecalitalea cylindroides (Prokaryotes > Bacteria > other Bacillota > Faecalitalea)
Derived from the reference map by orthology, which does not show that the pathway is active here.
Class: Metabolism > Amino acid metabolism

Valine/isoleucine biosynthesis, pyruvate => valine / 2-oxobutanoate => isoleucine (module M00019, partly present)
1. Pyruvate => (S)-2-Acetolactate. (S)-2-Acetolactate + CO2 <=> 2 Pyruvate (R00226, EC 2.2.1.6). Catalysed by acetolactate synthase I/III small subunit: EC1_15120.
2. (S)-2-Acetolactate <=> 3-Hydroxy-3-methyl-2-oxobutanoic acid (R05071, EC 1.1.1.86). Catalysed by ketol-acid reductoisomerase: EC1_15110.
3. 3-Hydroxy-3-methyl-2-oxobutanoic acid <=> (R)-2,3-Dihydroxy-3-methylbutanoate. (R)-2,3-Dihydroxy-3-methylbutanoate + NADP+ <=> 3-Hydroxy-3-methyl-2-oxobutanoic acid + NADPH + H+ (R04440, EC 1.1.1.86). Catalysed by ketol-acid reductoisomerase: EC1_15110.
  Alternative to steps 2-3: (S)-2-Acetolactate => (R)-2,3-Dihydroxy-3-methylbutanoate. (R)-2,3-Dihydroxy-3-methylbutanoate + NADP+ <=> (S)-2-Acetolactate + NADPH + H+ (R04439, EC 1.1.1.86). Catalysed by ketol-acid reductoisomerase: EC1_15110.
4. (R)-2,3-Dihydroxy-3-methylbutanoate => 3-Methyl-2-oxobutanoic acid. (R)-2,3-Dihydroxy-3-methylbutanoate <=> 3-Methyl-2-oxobutanoic acid + H2O (R04441, EC 4.2.1.9). Catalysed by dihydroxy-acid dehydratase: EC1_15100.
5. 3-Methyl-2-oxobutanoic acid => L-Valine. Reaction R01214. No gene is listed for this step.
6. New starting compound: 2-Oxobutanoate => (S)-2-Aceto-2-hydroxybutanoate. Pyruvate + 2-Oxobutanoate <=> (S)-2-Aceto-2-hydroxybutanoate + CO2 (R08648, EC 2.2.1.6). Catalysed by acetolactate synthase I/III small subunit: EC1_15120.
7. (S)-2-Aceto-2-hydroxybutanoate <=> (R)-3-Hydroxy-3-methyl-2-oxopentanoate (R05069, EC 1.1.1.86). Catalysed by ketol-acid reductoisomerase: EC1_15110.
8. (R)-3-Hydroxy-3-methyl-2-oxopentanoate <=> (R)-2,3-Dihydroxy-3-methylpentanoate. (R)-2,3-Dihydroxy-3-methylpentanoate + NADP+ <=> (R)-3-Hydroxy-3-methyl-2-oxopentanoate + NADPH + H+ (R05068, EC 1.1.1.86). Catalysed by ketol-acid reductoisomerase: EC1_15110.
9. (R)-2,3-Dihydroxy-3-methylpentanoate => (S)-3-Methyl-2-oxopentanoic acid. (R)-2,3-Dihydroxy-3-methylpentanoate <=> (S)-3-Methyl-2-oxopentanoic acid + H2O (R05070, EC 4.2.1.9). Catalysed by dihydroxy-acid dehydratase: EC1_15100.
10. (S)-3-Methyl-2-oxopentanoic acid => L-Isoleucine. Reaction R02199. No gene is listed for this step.

Leucine biosynthesis, 2-oxoisovalerate => 2-oxoisocaproate (module M00432, partly present)
1. 3-Methyl-2-oxobutanoic acid + Acetyl-CoA => alpha-Isopropylmalate. alpha-Isopropylmalate + CoA <=> Acetyl-CoA + 3-Methyl-2-oxobutanoic acid + H2O (R01213, EC 2.3.3.13). Catalysed by 2-isopropylmalate synthase: EC1_15170.
2. alpha-Isopropylmalate <=> (2R,3S)-3-Isopropylmalate. alpha-Isopropylmalate <=> 2-Isopropylmaleate + H2O (R03968, EC 4.2.1.33). Catalysed by 3-isopropylmalate/(R)-2-methylmalate dehydratase large subunit: EC1_15160; 3-isopropylmalate/(R)-2-methylmalate dehydratase small subunit: EC1_15150. Then: (2R,3S)-3-Isopropylmalate <=> 2-Isopropylmaleate + H2O (R04001, EC 4.2.1.33). Catalysed by 3-isopropylmalate/(R)-2-methylmalate dehydratase large subunit: EC1_15160; 3-isopropylmalate/(R)-2-methylmalate dehydratase small subunit: EC1_15150.
3. (2R,3S)-3-Isopropylmalate => 4-Methyl-2-oxopentanoate. Reaction R04426 then R01652. No gene is listed for this step.

Further reactions
  L-Threonine => 2-Oxobutanoate. L-Threonine <=> 2-Oxobutanoate + Ammonia (R00996, EC 4.3.1.19). Catalysed by threonine dehydratase: EC1_15080.
  (R)-2-Methylmalate => 2-Methylmaleate. (R)-2-Methylmalate <=> 2-Methylmaleate + H2O (R03896, EC 4.2.1.35). Catalysed by 3-isopropylmalate/(R)-2-methylmalate dehydratase large subunit: EC1_15160; 3-isopropylmalate/(R)-2-methylmalate dehydratase small subunit: EC1_15150.
  2-Methylmaleate => D-erythro-3-Methylmalate. 2-Methylmaleate + H2O <=> D-erythro-3-Methylmalate (R03898, EC 4.2.1.35). Catalysed by 3-isopropylmalate/(R)-2-methylmalate dehydratase large subunit: EC1_15160; 3-isopropylmalate/(R)-2-methylmalate dehydratase small subunit: EC1_15150.
